# Lysine biosynthesis - Thiomicrorhabdus immobilis
KEGG pathway tib00300
Organism: Thiomicrorhabdus immobilis (Prokaryotes > Bacteria > other Gammaproteobacteria > Thiomicrorhabdus)
Derived from the reference map by orthology, which does not show that the pathway is active here.
Class: Metabolism > Amino acid metabolism

## Lysine biosynthesis, succinyl-DAP pathway, aspartate => lysine (module M00016, complete in this genome)
1. L-Aspartate => 4-Phospho-L-aspartate. ATP + L-Aspartate <=> ADP + 4-Phospho-L-aspartate (R00480, EC 2.7.2.4). Catalysed by aspartate kinase: THMIRHAM_02750, lysC (THMIRHAM_07080).
2. 4-Phospho-L-aspartate => L-Aspartate 4-semialdehyde. L-Aspartate 4-semialdehyde + Orthophosphate + NADP+ <=> 4-Phospho-L-aspartate + NADPH + H+ (R02291, EC 1.2.1.11). Catalysed by aspartate-semialdehyde dehydrogenase: asd (THMIRHAM_15190).
3. L-Aspartate 4-semialdehyde => (2S,4S)-4-Hydroxy-2,3,4,5-tetrahydrodipicolinate. L-Aspartate 4-semialdehyde + Pyruvate <=> (2S,4S)-4-Hydroxy-2,3,4,5-tetrahydrodipicolinate + H2O (R10147, EC 4.3.3.7). Catalysed by 4-hydroxy-tetrahydrodipicolinate synthase: dapA (THMIRHAM_14160).
4. (2S,4S)-4-Hydroxy-2,3,4,5-tetrahydrodipicolinate => 2,3,4,5-Tetrahydrodipicolinate. 2,3,4,5-Tetrahydrodipicolinate + NAD+ + H2O <=> (2S,4S)-4-Hydroxy-2,3,4,5-tetrahydrodipicolinate + NADH + H+ (R04198, EC 1.17.1.8). Catalysed by 4-hydroxy-tetrahydrodipicolinate reductase: dapB (THMIRHAM_09030). Alternatively: 2,3,4,5-Tetrahydrodipicolinate + NADP+ + H2O <=> (2S,4S)-4-Hydroxy-2,3,4,5-tetrahydrodipicolinate + NADPH + H+ (R04199, EC 1.17.1.8). Catalysed by 4-hydroxy-tetrahydrodipicolinate reductase: dapB.
5. 2,3,4,5-Tetrahydrodipicolinate => N-Succinyl-2-L-amino-6-oxoheptanedioate. Succinyl-CoA + 2,3,4,5-Tetrahydrodipicolinate + H2O <=> CoA + N-Succinyl-2-L-amino-6-oxoheptanedioate (R04365, EC 2.3.1.117). Catalysed by 2,3,4,5-tetrahydropyridine-2,6-dicarboxylate N-succinyltransferase: dapD (THMIRHAM_12320).
6. N-Succinyl-2-L-amino-6-oxoheptanedioate <=> N-Succinyl-LL-2,6-diaminoheptanedioate. N-Succinyl-LL-2,6-diaminoheptanedioate + 2-Oxoglutarate <=> N-Succinyl-2-L-amino-6-oxoheptanedioate + L-Glutamate (R04475, EC 2.6.1.17). Catalysed by acetylornithine/N-succinyldiaminopimelate aminotransferase: argD (THMIRHAM_17440).
7. N-Succinyl-LL-2,6-diaminoheptanedioate => LL-2,6-Diaminoheptanedioate. N-Succinyl-LL-2,6-diaminoheptanedioate + H2O <=> Succinate + LL-2,6-Diaminoheptanedioate (R02734, EC 3.5.1.18). Catalysed by succinyl-diaminopimelate desuccinylase: dapE (THMIRHAM_12340).
8. LL-2,6-Diaminoheptanedioate <=> meso-2,6-Diaminoheptanedioate (R02735, EC 5.1.1.7). Catalysed by diaminopimelate epimerase: dapF (THMIRHAM_04540).
9. meso-2,6-Diaminoheptanedioate => L-Lysine. meso-2,6-Diaminoheptanedioate <=> L-Lysine + CO2 (R00451, EC 4.1.1.20). Catalysed by diaminopimelate decarboxylase: lysA (THMIRHAM_19190).

## Further reactions
- L-Homoserine <=> L-Aspartate 4-semialdehyde. L-Homoserine + NAD+ <=> L-Aspartate 4-semialdehyde + NADH + H+ (R01773, EC 1.1.1.3). Catalysed by homoserine dehydrogenase: hom (THMIRHAM_11920).
- L-Homoserine <=> L-Aspartate 4-semialdehyde. L-Homoserine + NADP+ <=> L-Aspartate 4-semialdehyde + NADPH + H+ (R01775, EC 1.1.1.3). Catalysed by homoserine dehydrogenase: hom.

## Modules complete in this genome
- Lysine biosynthesis, succinyl-DAP pathway, aspartate => lysine (M00016)
